2-deoxy-D-ribose 1-phosphate degradation in Bacillus gobiensis

Class: Carbohydrate degradation. Proteins placed by automatic annotation (unreviewed entries).

Sub-pathway: D-glyceraldehyde 3-phosphate and acetaldehyde from 2-deoxy-alpha-D-ribose 1-phosphate
Step 2 of 2: deoxyribose-phosphate aldolase (EC 4.1.2.4). Genes: deoC (AM592_08685, A0A0M4FGK5)
  2-deoxy-D-ribose 5-phosphate = D-glyceraldehyde 3-phosphate + acetaldehyde [RHEA:12821]
